MapMan bin: Protein modification > lipidation > glycophosphatidylinositol (GPI) anchor addition > GPI pre-assembly > GPI N-acetylglucosamine transferase complex > component PIG-C
Species: Avicennia marina
Database: MapMan bin assignment (PLAZA 5.0)
Identifier: 18.3.4.1.1.2
Parent bin: Protein modification > lipidation > glycophosphatidylinositol (GPI) anchor addition > GPI pre-assembly > GPI N-acetylglucosamine transferase complex

Genes assigned to this bin (1):
- MSTRG.26599
